# Lipid metabolism > glycerolipid biosynthesis > triacylglycerol > phospholipid:diacylglycerol acyltransferase activities

Organism: Malus domestica
Source: MapMan bin assignment (PLAZA 5.0)

Lipid metabolism > glycerolipid biosynthesis > triacylglycerol > phospholipid:diacylglycerol acyltransferase activities > phospholipid:diacylglycerol acyltransferase (PDAT) (3):
- MD02G1086400
- MD11G1154200
- MD15G1213500

Identifier: 5.2.3.2
Parent bin: Lipid metabolism > glycerolipid biosynthesis > triacylglycerol
Child terms with annotated genes: Lipid metabolism > glycerolipid biosynthesis > triacylglycerol > phospholipid:diacylglycerol acyltransferase activities > phospholipid:diacylglycerol acyltransferase (PDAT) (3)
